A KEGG organism pathway
Organism: Neisseria animaloris (Prokaryotes > Bacteria > Betaproteobacteria > Neisseria)
The steps and any description are KEGG's general ones. This genome's genes are matched to them by orthology.

[Reactions]
* L-Tyrosine <=> 3-(4-Hydroxyphenyl)pyruvate. L-Tyrosine + 2-Oxoglutarate <=> 3-(4-Hydroxyphenyl)pyruvate + L-Glutamate (R00734, EC 2.6.1.1, 2.6.1.57, 2.6.1.9). Catalysed by aspartate aminotransferase: aspC (NCTC12227_01364); histidinol-phosphate aminotransferase: hisC (NCTC12227_01344); aromatic-amino-acid transaminase: tyrB (NCTC12227_01359).
* 4-Hydroxyphenylacetate => 3,4-Dihydroxyphenylacetate. 4-Hydroxyphenylacetate + Oxygen + NADH + H+ <=> 3,4-Dihydroxyphenylacetate + NAD+ + H2O (R02698, EC 1.14.14.9). Catalysed by flavin reductase (NADH): hpaC (NCTC12227_02146).
* Succinate semialdehyde => Succinate. Succinate semialdehyde + NAD+ + H2O <=> Succinate + NADH + H+ (R00713, EC 1.2.1.16). Catalysed by succinate-semialdehyde dehydrogenase / glutarate-semialdehyde dehydrogenase: gabD (NCTC12227_00235).
* Succinate semialdehyde => Succinate. Succinate semialdehyde + NADP+ + H2O <=> Succinate + NADPH + H+ (R00714, EC 1.2.1.16, 1.2.1.79). Catalysed by succinate-semialdehyde dehydrogenase / glutarate-semialdehyde dehydrogenase: gabD.
* 3-Hydroxyphenylacetate => 3,4-Dihydroxyphenylacetate. 3-Hydroxyphenylacetate + Oxygen + NADH + H+ <=> 3,4-Dihydroxyphenylacetate + NAD+ + H2O (R03299, EC 1.14.14.9). Catalysed by flavin reductase (NADH): hpaC.
* 3,4-Dihydroxyphenylethyleneglycol <=> 3,4-Dihydroxymandelaldehyde. 3,4-Dihydroxyphenylethyleneglycol + NAD+ <=> 3,4-Dihydroxymandelaldehyde + NADH + H+ (R04880, EC 1.1.1.1). Catalysed by S-(hydroxymethyl)glutathione dehydrogenase / alcohol dehydrogenase: adhC (NCTC12227_00838); acetaldehyde dehydrogenase / alcohol dehydrogenase: aldA_2 (NCTC12227_01419); alcohol dehydrogenase, propanol-preferring: adhA_1 (NCTC12227_00008); alcohol dehydrogenase: adhB_2 (NCTC12227_01437).

This pathway is Tyrosine metabolism - Neisseria animaloris.
KEGG pathway nani00350
Class: Metabolism > Amino acid metabolism
